Phenylacetate degradation in Desulfosporosinus youngiae DSM 17734

Class: Aromatic compound metabolism. Proteins placed by automatic annotation (unreviewed entries).

Member: phenylacetate--CoA ligase (EC 6.2.1.30). Genes: DesyoDRAFT_4517 (H5XXW8)
  2-phenylacetate + ATP + CoA = phenylacetyl-CoA + AMP + diphosphate [RHEA:20956]
